L-histidine degradation into L-glutamate in Tepidimicrobium xylanilyticum

Class: Amino-acid degradation. Proteins placed by automatic annotation (unreviewed entries).

Sub-pathway: N-formimidoyl-L-glutamate from L-histidine
Step 1 of 3: histidine ammonia-lyase (EC 4.3.1.3). Genes: hutH (SAMN05660923_02825, A0A1H3E4B4)
  L-histidine = trans-urocanate + NH4(+) [RHEA:21232]
Step 2 of 3: urocanate hydratase (EC 4.2.1.49). Genes: SAMN05660923_02826 (A0A1H3E2E7)
  4-imidazolone-5-propanoate = trans-urocanate + H2O [RHEA:13101]
Step 3 of 3: imidazolonepropionase (EC 3.5.2.7). Genes: hutI (SAMN05660923_02023, A0A1H3AAN3)
  4-imidazolone-5-propanoate + H2O = N-formimidoyl-L-glutamate [RHEA:23660]

Not placed at a step:
Other members. Genes: SAMN05660923_00374 (A0A1H2RGS9), SAMN05660923_00954 (A0A1H2UY46), SAMN05660923_02022 (A0A1H3ABH0)
